Organism: Vanilla planifolia
Source: MapMan bin assignment (PLAZA 5.0)

Genes assigned to this bin (1):
- HPP92_021791

MapMan bin: Protein biosynthesis > aminoacyl-tRNA synthetase activities > glutamine-tRNA ligase
Identifier: 17.2.6
Parent bin: Protein biosynthesis > aminoacyl-tRNA synthetase activities
